Peptidoglycan recycling in Sphingobacterium puteale

Class: Cell wall biogenesis. Proteins placed by automatic annotation (unreviewed entries).

Member: anhydro-N-acetylmuramic acid kinase (EC 2.7.1.170). Genes: anmK (D7322_16765, A0A420VW46)
  1,6-anhydro-N-acetyl-beta-muramate + ATP + H2O = N-acetyl-D-muramate 6-phosphate + ADP + H(+) [RHEA:24952]
